S-adenosyl-L-methionine biosynthesis in Magnetofaba australis IT-1

Class: Amino-acid biosynthesis. Proteins placed by automatic annotation (unreviewed entries).

Sub-pathway: S-adenosyl-L-methionine from L-methionine
Step 1 of 1: methionine adenosyltransferase (EC 2.5.1.6). Genes: metK (MAIT1_01645, A0A1Y2K0R0)
  L-methionine + ATP + H2O = S-adenosyl-L-methionine + phosphate + diphosphate [RHEA:21080]
